Glycerolipid metabolism - Paenibacillus marchantiae
KEGG pathway pmah00561
Organism: Paenibacillus marchantiae (Prokaryotes > Bacteria > Bacilli > Paenibacillus)
Projected from a reference pathway through KEGG orthologs, so not all of it need apply to this organism.
Class: Metabolism > Lipid metabolism

Acylglycerol degradation (module M00098, partly present):
1. Triacylglycerol => 1,2-Diacyl-sn-glycerol. Triacylglycerol + H2O <=> 1,2-Diacyl-sn-glycerol + Fatty acid (R02250, EC 3.1.1.3). Catalysed by triacylglycerol lipase: PTQ21_07175.
2. 1,2-Diacyl-sn-glycerol => 1-Acylglycerol. 1,2-Diacyl-sn-glycerol + H2O <=> 1-Acylglycerol + Fatty acid (R02687, EC 3.1.1.3). Catalysed by triacylglycerol lipase: PTQ21_07175.
3. 1-Acylglycerol => Glycerol. Reaction R01351. No gene is listed for this step.

Further reactions:
  1-Acyl-sn-glycerol 3-phosphate => Phosphatidate. Phosphatidate + CoA <=> 1-Acyl-sn-glycerol 3-phosphate + Acyl-CoA (R02241, EC 2.3.1.51). Catalysed by 1-acyl-sn-glycerol-3-phosphate acyltransferase: PTQ21_25635.
  Glycerol => sn-Glycerol 3-phosphate. ATP + Glycerol <=> ADP + sn-Glycerol 3-phosphate (R00847, EC 2.7.1.30). Catalysed by glycerol kinase: glpK (PTQ21_03430).
  Acyl phosphate + sn-Glycerol 3-phosphate => 1-Acyl-sn-glycerol 3-phosphate. Acyl phosphate + sn-Glycerol 3-phosphate <=> 1-Acyl-sn-glycerol 3-phosphate + Orthophosphate (R12241, EC 2.3.1.275). Catalysed by acyl phosphate:glycerol-3-phosphate acyltransferase: plsY (PTQ21_25620).
  1,2-Diacyl-sn-glycerol => Phosphatidate. ATP + 1,2-Diacyl-sn-glycerol <=> ADP + Phosphatidate (R02240, EC 2.7.1.107). Catalysed by diacylglycerol kinase (ATP): PTQ21_09090.
  1,2-Diacyl-sn-glycerol => 3-D-Glucosyl-1,2-diacylglycerol. UDP-glucose + 1,2-Diacyl-sn-glycerol <=> UDP + 3-D-Glucosyl-1,2-diacylglycerol (R02689, EC 2.4.1.315). Catalysed by processive 1,2-diacylglycerol beta-glucosyltransferase: PTQ21_14040, PTQ21_11490.
  3-D-Glucosyl-1,2-diacylglycerol => Diglucosyldiacylglycerol. 3-D-Glucosyl-1,2-diacylglycerol + UDP-glucose <=> Diglucosyldiacylglycerol + UDP (R04377, EC 2.4.1.315). Catalysed by processive 1,2-diacylglycerol beta-glucosyltransferase: PTQ21_14040, PTQ21_11490.
  Diglucosyldiacylglycerol => Glycerophosphoglycoglycerolipid. Phosphatidylglycerol + Diglucosyldiacylglycerol <=> 1,2-Diacyl-sn-glycerol + Glycerophosphoglycoglycerolipid (R05081, EC 2.7.8.20). Catalysed by lipoteichoic acid synthase: PTQ21_15270.
  Digalactosyl-diacylglycerol => 1,2-Diacyl-3-beta-D-galactosyl-sn-glycerol. Digalactosyl-diacylglycerol + H2O <=> 1,2-Diacyl-3-beta-D-galactosyl-sn-glycerol + D-Galactose (R04470, EC 3.2.1.22). Catalysed by alpha-galactosidase: melA (PTQ21_20660), PTQ21_06495; alpha-galactosidase: PTQ21_15675, PTQ21_15695, PTQ21_11940.
  alpha-Kojibiosyldiacylglycerol => Glycerophosphoglycoglycerolipid. Phosphatidylglycerol + alpha-Kojibiosyldiacylglycerol <=> 1,2-Diacyl-sn-glycerol + Glycerophosphoglycoglycerolipid (R10849, EC 2.7.8.20). Catalysed by lipoteichoic acid synthase: PTQ21_15270.
  Glycerol <=> Glycerone. Glycerol + NAD+ <=> Glycerone + NADH + H+ (R01034, EC 1.1.1.6). Catalysed by glycerol dehydrogenase: PTQ21_09775.
  Glycerone => Glycerone phosphate. ATP + Glycerone <=> ADP + Glycerone phosphate (R01011, EC 2.7.1.29). Catalysed by triose/dihydroxyacetone kinase / FAD-AMP lyase (cyclizing): dhaK (PTQ21_09780).
  D-Glyceraldehyde <=> D-Glycerate. D-Glyceraldehyde + NAD+ + H2O <=> D-Glycerate + NADH + H+ (R01752, EC 1.2.1.3). Catalysed by aldehyde dehydrogenase (NAD+): PTQ21_24365, PTQ21_21380.
  D-Glycerate => 2-Phospho-D-glycerate. D-Glycerate + ATP <=> 2-Phospho-D-glycerate + ADP (R08572, EC 2.7.1.165). Catalysed by glycerate 2-kinase: PTQ21_04425.
  Glycerol <=> D-Glyceraldehyde. Glycerol + NADP+ <=> D-Glyceraldehyde + NADPH + H+ (R01041, EC 1.1.1.2). Catalysed by alcohol dehydrogenase (NADP+): PTQ21_23765.
  Acyl-[acyl-carrier protein] => Acyl phosphate. Acyl-[acyl-carrier protein] + Orthophosphate <=> Acyl phosphate + Acyl-carrier protein (R12240, EC 2.3.1.274). Catalysed by phosphate acyltransferase: plsX (PTQ21_16275).
